Organism: Rubrivivax gelatinosus IL144. Proteins placed by automatic annotation (unreviewed entries).

Sub-pathway: (S)-lactate from pyruvate
Step 1 of 1: L-lactate dehydrogenase (EC 1.1.1.27). Genes: ldh (RGE_26160, I0HSG8)
  (S)-lactate + NAD(+) = pyruvate + NADH + H(+) [RHEA:23444]

Pathway: pyruvate fermentation to lactate (fermentation) in Rubrivivax gelatinosus IL144.
